Pathway: Streptomycin biosynthesis - Flavobacterium nakdongense
KEGG pathway fnd00521
Organism: Flavobacterium nakdongense (Prokaryotes > Bacteria > Bacteroidota > Flavobacterium)
Genes are placed on KEGG's reference pathway by orthology. The organism may not use every step.
Only part of this genome's gene assignments is listed here.
Class: Metabolism > Biosynthesis of other secondary metabolites

[dTDP-L-Rha biosynthesis, Glc-1P => dTDP-L-Rha (module M00793, complete in this genome)]
Step 1: D-Glucose 1-phosphate => dTDP-glucose. Reaction R02328.
Step 2: dTDP-glucose => dTDP-4-oxo-6-deoxy-D-glucose. Reaction R06513.
Step 3: dTDP-4-oxo-6-deoxy-D-glucose <=> dTDP-4-dehydro-beta-L-rhamnose (R06514, EC 5.1.3.13). Catalysed by dTDP-4-dehydrorhamnose 3,5-epimerase: rfbC (RF683_00065).
Step 4: dTDP-4-dehydro-beta-L-rhamnose => dTDP-L-rhamnose. dTDP-L-rhamnose + NADP+ <=> dTDP-4-dehydro-beta-L-rhamnose + NADPH + H+ (R02777, EC 1.1.1.133). Catalysed by dTDP-4-dehydrorhamnose reductase: rfbD (RF683_00070).

[Modules complete in this genome]
  dTDP-L-Rha biosynthesis, Glc-1P => dTDP-L-Rha (M00793)
